# Glycerolipid metabolism - Paraprevotella clara
KEGG pathway pclr00561
Organism: Paraprevotella clara (Prokaryotes > Bacteria > Bacteroidota > Paraprevotella)
The steps and any description are KEGG's general ones. This genome's genes are matched to them by orthology.
Class: Metabolism > Lipid metabolism

[Reactions]
  1-Acyl-sn-glycerol 3-phosphate => Phosphatidate. Phosphatidate + CoA <=> 1-Acyl-sn-glycerol 3-phosphate + Acyl-CoA (R02241, EC 2.3.1.51). Catalysed by 1-acyl-sn-glycerol-3-phosphate acyltransferase: PC1C4_15470.
  Digalactosyl-diacylglycerol => 1,2-Diacyl-3-beta-D-galactosyl-sn-glycerol. Digalactosyl-diacylglycerol + H2O <=> 1,2-Diacyl-3-beta-D-galactosyl-sn-glycerol + D-Galactose (R04470, EC 3.2.1.22). Catalysed by alpha-galactosidase: PC1C4_04550, PC1C4_04560.
